Solute transport > carrier-mediated transport > MFS superfamily > anion transporter (Fabaceae-N70)
Eragrostis curvula, MapMan bin assignment (PLAZA 5.0)

Identifier: 24.2.2.16
Parent bin: Solute transport > carrier-mediated transport > MFS superfamily

Genes assigned to this bin (28):
EJB05_43703, EJB05_00034, EJB05_37502, EJB05_30127, EJB05_37529, EJB05_00027, EJB05_55064, EJB05_25977, EJB05_03998, EJB05_37499, EJB05_08568, EJB05_48067, EJB05_36011, EJB05_14749, EJB05_40680, EJB05_00017, EJB05_30096, EJB05_15895, EJB05_01548, EJB05_52190, EJB05_14750, EJB05_38859, EJB05_40676, EJB05_08555, EJB05_52041,
EJB05_25978, EJB05_18601, EJB05_14687
